Organism: Prasinoderma coloniale
Source: MapMan bin assignment (PLAZA 5.0)

Aldehyde decarbonylase component (1):
PRCOL_00003215

Aldehyde-generating component (1):
PRCOL_00003215

Electron supply module (1):
PRCOL_00000579

MapMan bin: Cell wall organisation > cutin and suberin > cuticular lipid formation > alkane-forming pathway > CER1-CER3 alkane-forming complex
Identifier: 21.9.1.7.1
Parent bin: Cell wall organisation > cutin and suberin > cuticular lipid formation > alkane-forming pathway
Child terms with annotated genes: Cell wall organisation > cutin and suberin > cuticular lipid formation > alkane-forming pathway > CER1-CER3 alkane-forming complex > aldehyde decarbonylase component CER1 (1); Cell wall organisation > cutin and suberin > cuticular lipid formation > alkane-forming pathway > CER1-CER3 alkane-forming complex > aldehyde-generating component CER3 (1); Cell wall organisation > cutin and suberin > cuticular lipid formation > alkane-forming pathway > CER1-CER3 alkane-forming complex > electron supply module (1)
